Clusters of the STRING functional association network
Organism: Nematostella vectensis

Collagen triple helix repeat (20 copies): v1g80945, v1g182, v1g80481, v1g177989, v1g60560, v1g64218, v1g83445, v1g232013, v1g232014, v1g88931, v1g88765, v1g90077, v1g240088, v1g240903, v1g240904, v1g203844, v1g184625, v1g205488, v1g205490, v1g205652, v1g229259, v1g207415, v1g113354, v1g188642, v1g210881, v1g212357, v1g57088, v1g45213, v1g127144, v1g127136, v1g246705, v1g215690, v1g127124, v1g128468, v1g128383, v1g128410, v1g217186, v1g220309, v1g140821, v1g141762, v1g971, v1g221793, v1g222512, v1g148660, v1g19792, v1g4603, v1g151187, v1g224317, v1g224974, v1g5160
Collagen triple helix repeat (20 copies): v1g80945, v1g182, v1g80481, v1g177989, v1g60560, v1g64218, v1g83445, v1g88931, v1g88765, v1g90077, v1g240088, v1g240903, v1g240904, v1g203844, v1g184625, v1g205488, v1g205490, v1g205652, v1g229259, v1g113354, v1g188642, v1g210881, v1g57088, v1g45213, v1g127144, v1g127136, v1g246705, v1g215690, v1g127124, v1g128468, v1g128383, v1g128410, v1g217186, v1g220309, v1g140821, v1g141762, v1g971, v1g221793, v1g222512, v1g148660, v1g19792, v1g4603, v1g224317, v1g224974, v1g5160
Collagen triple helix repeat (20 copies): v1g80945, v1g60560, v1g64218, v1g83445, v1g88931, v1g88765, v1g90077, v1g240088, v1g240903, v1g240904, v1g203844, v1g205652, v1g229259, v1g113354, v1g188642, v1g210881, v1g57088, v1g127144, v1g127136, v1g246705, v1g215690, v1g128468, v1g128383, v1g128410, v1g220309, v1g141762, v1g971, v1g221793, v1g222512, v1g148660, v1g19792, v1g4603, v1g224317, v1g224974, v1g5160
Collagen triple helix repeat (20 copies): v1g60560, v1g64218, v1g83445, v1g88931, v1g88765, v1g240903, v1g205652, v1g113354, v1g188642, v1g210881, v1g57088, v1g127144, v1g127136, v1g246705, v1g215690, v1g128468, v1g128383, v1g128410, v1g220309, v1g141762, v1g971, v1g221793, v1g222512, v1g148660, v1g19792, v1g4603, v1g224317, v1g224974, v1g5160
Collagen triple helix repeat (20 copies): v1g60560, v1g64218, v1g83445, v1g88931, v1g88765, v1g113354, v1g188642, v1g210881, v1g57088, v1g127144, v1g127136, v1g215690, v1g128468, v1g128383, v1g128410, v1g220309, v1g141762, v1g971, v1g222512, v1g148660, v1g19792, v1g4603, v1g224317, v1g224974
Collagen chain trimerization: v1g60560, v1g64218, v1g113354, v1g210881, v1g57088, v1g127144, v1g128468, v1g222512, v1g148660, v1g4603, v1g224974
Resistin-like superfamily, and Collagen chain trimerization: v1g60560, v1g210881, v1g57088, v1g222512, v1g224974
Collagen triple helix repeat (20 copies): v1g83445, v1g88931, v1g127136, v1g215690, v1g128383, v1g128410, v1g220309, v1g141762, v1g971, v1g19792
Collagen triple helix repeat (20 copies): v1g127136, v1g128383, v1g128410, v1g141762, v1g19792
Mixed, incl. Fibrillar collagens C-terminal domain, and Thrombospondin N-terminal -like domains.: v1g80481, v1g184625, v1g205488, v1g205490, v1g217186, v1g140821
Mixed, incl. FAS1 domain, and Collagen chain trimerization: v1g79904, v1g196586, v1g196837, v1g228028, v1g238404, v1g238669, v1g238912, v1g239042, v1g199302, v1g200105, v1g200880, v1g203012, v1g242075, v1g205768, v1g207295, v1g207973, v1g209049, v1g209051, v1g245074, v1g170371, v1g957, v1g212945, v1g120156, v1g171326, v1g214250, v1g123125, v1g215125, v1g215413, v1g215469, v1g128003, v1g216003, v1g216548, v1g57436, v1g51000, v1g138173, v1g138616, v1g219901, v1g219996, v1g221080, v1g9233, v1g222548, v1g223090
Mixed, incl. FAS1 domain, and Peptidase S1B: v1g196586, v1g196837, v1g238404, v1g238669, v1g239042, v1g203012, v1g205768, v1g170371, v1g957, v1g120156, v1g171326, v1g214250, v1g123125, v1g215125, v1g128003, v1g216003, v1g216548, v1g57436, v1g51000, v1g138173, v1g138616, v1g219901, v1g219996, v1g9233
Mixed, incl. FAS1 domain, and Peptidase S1B: v1g196586, v1g196837, v1g238404, v1g238669, v1g239042, v1g205768, v1g170371, v1g957, v1g120156, v1g214250, v1g123125, v1g128003, v1g216003, v1g138173, v1g219901, v1g219996
Mixed, incl. Collagen degradation, and FAS1 domain: v1g196586, v1g196837, v1g205768, v1g120156, v1g219901
Peptidase S1B, and Dermatopontin: v1g238404, v1g239042, v1g123125, v1g216003, v1g219996
Mixed, incl. Leishmanolysin, and Regulation of GTP binding: v1g203012, v1g171326, v1g215125, v1g216548, v1g57436, v1g51000, v1g138616, v1g9233
Collagen chain trimerization, and FAS1 domain: v1g79904, v1g228028, v1g238912, v1g199302, v1g200105, v1g200880, v1g242075, v1g207973, v1g209049, v1g209051, v1g245074, v1g212945, v1g215413, v1g215469, v1g221080
Mixed, incl. FAS1 domain, and SPARC/Testican, calcium-binding domain: v1g200105, v1g200880, v1g242075, v1g207973, v1g209049, v1g209051, v1g245074, v1g212945, v1g215469, v1g221080
FAS1 domain, and SPARC/Testican, calcium-binding domain: v1g242075, v1g209049, v1g209051, v1g245074, v1g215469
Mixed, incl. Initiation of Nuclear Envelope (NE) Reformation, and Lamin tail domain superfamily: v1g82333, v1g197748, v1g83372, v1g239089, v1g200528, v1g200670, v1g201266, v1g91344, v1g203598, v1g97511, v1g185231, v1g206519, v1g104653, v1g167466, v1g208101, v1g109316, v1g167968, v1g232931, v1g110991, v1g1957, v1g114665, v1g114791, v1g114897, v1g211144, v1g170348, v1g245154, v1g120928, v1g246522, v1g127454, v1g174335, v1g218246, v1g247690, v1g12051, v1g248148, v1g139254, v1g195148, v1g220603, v1g7117, v1g222754, v1g223209, v1g47548, v1g153375, v1g225370, v1g153189, v1g9531, v1g156582
Mixed, incl. Initiation of Nuclear Envelope (NE) Reformation, and Lamin tail domain superfamily: v1g82333, v1g197748, v1g83372, v1g239089, v1g200670, v1g203598, v1g97511, v1g185231, v1g206519, v1g167466, v1g208101, v1g109316, v1g167968, v1g232931, v1g110991, v1g1957, v1g114665, v1g114791, v1g114897, v1g211144, v1g170348, v1g245154, v1g246522, v1g127454, v1g218246, v1g247690, v1g12051, v1g248148, v1g139254, v1g195148, v1g220603, v1g7117, v1g222754, v1g223209, v1g47548, v1g153375, v1g225370, v1g153189, v1g9531
Mixed, incl. Initiation of Nuclear Envelope (NE) Reformation, and Lamin tail domain superfamily: v1g197748, v1g83372, v1g239089, v1g200670, v1g203598, v1g97511, v1g185231, v1g167466, v1g208101, v1g109316, v1g232931, v1g110991, v1g114665, v1g114791, v1g114897, v1g170348, v1g245154, v1g246522, v1g127454, v1g218246, v1g247690, v1g12051, v1g248148, v1g139254, v1g195148, v1g220603, v1g7117, v1g223209, v1g47548, v1g225370
Mixed, incl. Barrier- to-autointegration factor, BAF, and Lamin tail domain superfamily: v1g200670, v1g97511, v1g185231, v1g167466, v1g109316, v1g114665, v1g114791, v1g114897, v1g170348, v1g127454, v1g12051, v1g139254, v1g195148, v1g7117, v1g223209, v1g47548
Initiation of Nuclear Envelope (NE) Reformation, and Nuclear lamina: v1g200670, v1g97511, v1g185231, v1g167466, v1g109316, v1g114665, v1g114897, v1g170348, v1g195148, v1g7117, v1g47548
Nuclear lamina, and Barrier to autointegration factor: v1g200670, v1g185231, v1g167466, v1g109316, v1g170348, v1g195148
Mixed, incl. Limbin/EvC complex member EVC, and Laminin IV type B: v1g197748, v1g232931, v1g110991, v1g245154, v1g246522, v1g218246, v1g247690, v1g248148, v1g220603, v1g225370
Mixed, incl. Limbin/EvC complex member EVC: v1g232931, v1g245154, v1g218246, v1g247690, v1g220603
Mixed, incl. ABC-2 family transporter protein, and ABC transporter: v1g82333, v1g1957, v1g153375, v1g153189, v1g9531
Chaperonin-containing T-complex, and Prefoldin complex: v1g233945, v1g238513, v1g160314, v1g88977, v1g240131, v1g162962, v1g243395, v1g109595, v1g244189, v1g119091, v1g50325, v1g237354, v1g191440, v1g124042, v1g124119, v1g174565, v1g247897, v1g248362, v1g176056, v1g176357, v1g146208, v1g5349, v1g148111, v1g151104, v1g224660
Mixed, incl. ATP P2X receptor, and Rhodanese-like domain: v1g201266, v1g91344, v1g104653, v1g120928, v1g156582
Mostly uncharacterized, incl. Heme signaling, and Headcase protein: v1g236292, v1g238113, v1g196912, v1g238240, v1g179278, v1g239187, v1g160244, v1g199230, v1g200449, v1g234329, v1g93423, v1g236734, v1g203940, v1g241624, v1g99988, v1g242049, v1g184485, v1g165919, zfpl1, v1g167848, v1g58496, v1g167920, v1g243729, v1g11092, v1g244169, v1g244187, v1g209862, v1g188125, v1g118436, v1g43151, v1g245839, v1g214331, v1g124454, v1g128500, v1g131488, v1g132247, v1g247699, v1g139313, v1g141177, v1g195684, v1g149213, v1g225353, v1g9857, v1g225981
Mostly uncharacterized, incl. Glycoside hydrolase, family 79, and Domain of unknown function DUF4149: v1g238113, v1g196912, v1g238240, v1g179278, v1g239187, v1g160244, v1g199230, v1g200449, v1g234329, v1g93423, v1g236734, v1g203940, v1g241624, v1g242049, v1g184485, v1g165919, zfpl1, v1g167920, v1g188125, v1g118436, v1g245839, v1g214331, v1g128500, v1g132247, v1g247699, v1g141177, v1g195684, v1g149213, v1g225353, v1g9857, v1g225981
Mixed, incl. Glycoside hydrolase, family 79, and PITH domain: v1g238113, v1g238240, v1g160244, v1g234329, v1g93423, v1g236734, v1g241624, v1g242049, v1g184485, v1g165919, v1g167920, v1g128500, v1g132247, v1g247699, v1g141177, v1g195684, v1g149213, v1g225353, v1g9857, v1g225981
Mixed, incl. Glycoside hydrolase, family 79, and Regulation of lipid storage: v1g238113, v1g238240, v1g160244, v1g234329, v1g242049, v1g167920, v1g128500, v1g132247, v1g247699, v1g141177, v1g195684, v1g225981
Mixed, incl. Ankyrin repeat, and Azole transmembrane transporter activity: v1g238240, v1g160244, v1g167920, v1g247699, v1g141177, v1g195684
Chaperonin-containing T-complex: v1g233945, v1g238513, v1g160314, v1g240131, v1g243395, v1g109595, v1g244189, v1g237354, v1g191440, v1g124042, v1g124119, v1g247897, v1g176357, v1g5349, v1g151104, v1g224660
PITH domain, and O-octanoyltransferase activity: v1g236734, v1g241624, v1g184485, v1g165919, v1g225353
Chaperonin-containing T-complex: v1g233945, v1g238513, v1g160314, v1g109595, v1g244189, v1g191440, v1g124042, v1g247897, v1g176357, v1g5349
Mixed, incl. Domain of unknown function DUF4149, and Receptor serine/threonine kinase binding: v1g196912, v1g179278, v1g239187, v1g199230, v1g200449, v1g203940, zfpl1, v1g188125, v1g118436, v1g245839, v1g214331
Domain of unknown function DUF4149, and Regulation of heme biosynthetic process: v1g199230, v1g200449, v1g203940, v1g118436, v1g214331
